A KEGG organism pathway
Organism: Lepidochelys kempii (Atlantic ridley) (Eukaryotes > Animals > Reptiles > Testudines)
The steps and any description are KEGG's general ones. This genome's genes are matched to them by orthology.
Only part of this genome's gene assignments is listed here.

Interactions and regulation (reference wiring, genes placed by orthology)
  RAC1 activates PIK3CD group (PIK3CD, PIK3CA, PIK3CB, PIK3R2, PIK3R1, PIK3R3).
  PIK3CD group indirectly activates AKT2/AKT3/AKT1.
  AKT2/AKT3/AKT1 indirectly activates NFKB1/RELA.
  NFKB1/RELA induces expression of IL6, IL12B/140911002 [IL12B], 140899483 [CCL5] and 140899559 [CCL3].
  LY96 binds TLR4.
  TLR4 activates MYD88.
  MYD88 activates the complex of IRAK1 + IRAK4 and FADD.
  The complex of IRAK1 + IRAK4 activates TRAF6.
  TRAF6 activates MAP3K7 and IRF5.
  MAP3K7 activates IKBKB, MAP2K3/MAP2K6 and MAP2K4/MAP2K7 by phosphorylation.
  IKBKB phosphorylates NFKBIA.
  NFKBIA inhibits NFKB1/RELA.
  MAP2K4/MAP2K7 phosphorylates MAPK10/MAPK8/MAPK9.
  MAPK10/MAPK8/MAPK9 phosphorylates FOS/JUN.
  FOS/JUN induces expression of IL6, IL12B/140911002 [IL12B], 140899483 [CCL5] and 140899559 [CCL3].
  MAP2K3/MAP2K6 phosphorylates MAPK14 group (MAPK14, MAPK13, MAPK11, MAPK12).
  MAPK14 group activates FOS/JUN.
  IRF5 induces expression of IL6, IL12B/140911002 [IL12B], 140899483 [CCL5], 140899559 [CCL3] and 140910972 [IFNA] group (140910972 [IFNA], 140911959 [IFNA], 140911965 [IFNA], 140912109 [IFNA], 140912111 [IFNA], 140912114 [IFNA], 140912118 [IFNA]).
  CD14 activates TLR4.
  The complex of MYD88 + TIRAP activates TRAF6.
  TAB1 binds TAB2 and MAP3K7.
  The complex of IKBKB + CHUK + IKBKG activates NFKB1.
  RIPK1 inhibits TRAF6.
  MAP2K1/MAP2K2 phosphorylates MAPK1/MAPK3.
  MAPK1/MAPK3 activates FOS/JUN.
  TLR3 activates TICAM1.
  TICAM1 activates TRAF3 and the complex of TRAF6 + RIPK1.
  The complex of TRAF6 + RIPK1 activates MAP3K7.
  TRAF3 activates TBK1.
  TBK1 activates IRF7 by phosphorylation.
  IRF7 induces expression of 140910972 [IFNA] group.
  TLR7/140907220 [TLR8] binds MYD88.
  MYD88 activates IRAK1.
  IRAK4 binds TRAF6.
  IRAK4 activates IRAK1 by phosphorylation.
  IRAK1 activates IRF7 by phosphorylation.
  TRAF6 activates IRF7 by phosphorylation.
  SPP1 activates IRF7.
  CHUK phosphorylates IRF7.
  140910972 [IFNA] group activates IFNAR1/IFNAR2.
  IFNAR1/IFNAR2 activates JAK1 and TYK2.
  TYK2 activates the complex of STAT2 + STAT1.
  The complex of STAT2 + STAT1 induces expression of 140909930 [CXCL11].
  JAK1 activates the complex of STAT2 + STAT1.

Genes
  PIK3CD (140900047): phosphatidylinositol-4,5-bisphosphate 3-kinase catalytic subunit alpha/beta/delta [K00922; EC 2.7.1.153]
  PIK3CA (140917147): phosphatidylinositol-4,5-bisphosphate 3-kinase catalytic subunit alpha/beta/delta [K00922; EC 2.7.1.153]
  PIK3CB (140917363): phosphatidylinositol-4,5-bisphosphate 3-kinase catalytic subunit alpha/beta/delta [K00922; EC 2.7.1.153]
  FADD (140912802): FAS-associated death domain protein [K02373]
  NFKB1 (140910269): nuclear factor NF-kappa-B p105 subunit [K02580]
  PIK3R2 (140903369): phosphoinositide-3-kinase regulatory subunit alpha/beta/delta [K02649]
  PIK3R1 (140911319): phosphoinositide-3-kinase regulatory subunit alpha/beta/delta [K02649]
  PIK3R3 (140916337): phosphoinositide-3-kinase regulatory subunit alpha/beta/delta [K02649]
  RIPK1 (140907049): receptor-interacting serine/threonine-protein kinase 1 [K02861; EC 2.7.11.1]
  CD40 (140897275): tumor necrosis factor receptor superfamily member 5 [K03160]
  TRAF3 (140913390): TNF receptor-associated factor 3 [K03174]
  TRAF6 (140912842): TNF receptor-associated factor 6 [K03175; EC 2.3.2.27]
  MAP2K1 (140895107): mitogen-activated protein kinase kinase 1 [K04368; EC 2.7.12.2]
  MAP2K2 (140903397): mitogen-activated protein kinase kinase 2 [K04369; EC 2.7.12.2]
  MAPK1 (140898836): mitogen-activated protein kinase 1/3 [K04371; EC 2.7.11.24]
  MAPK3 (140912264): mitogen-activated protein kinase 1/3 [K04371; EC 2.7.11.24]
  FOS (140913218): proto-oncogene protein c-fos [K04379]
  CD14 (140916524): monocyte differentiation antigen CD14 [K04391]
  RAC1 (140918239): Ras-related C3 botulinum toxin substrate 1 [K04392]
  TAB1 (140904281): TAK1-binding protein 1 [K04403]
  TAB2 (140909100): TAK1-binding protein 2 [K04404]
  MAP3K7 (140908862): mitogen-activated protein kinase kinase kinase 7 [K04427; EC 2.7.11.25]
  MAP2K4 (140897544): mitogen-activated protein kinase kinase 4 [K04430; EC 2.7.12.2]
  MAP2K7 (140900980): mitogen-activated protein kinase kinase 7 [K04431; EC 2.7.12.2]
  MAP2K3 (140918137): mitogen-activated protein kinase kinase 3 [K04432; EC 2.7.12.2]
  MAP2K6 (140898194): mitogen-activated protein kinase kinase 6 [K04433; EC 2.7.12.2]
  MAPK10 (140910200): mitogen-activated protein kinase 8/9/10 (c-Jun N-terminal kinase) [K04440; EC 2.7.11.24]
  MAPK8 (140914654): mitogen-activated protein kinase 8/9/10 (c-Jun N-terminal kinase) [K04440; EC 2.7.11.24]
  MAPK9 (140915584): mitogen-activated protein kinase 8/9/10 (c-Jun N-terminal kinase) [K04440; EC 2.7.11.24]
  MAPK14 (140901296): p38 MAP kinase [K04441; EC 2.7.11.24]
  MAPK13 (140901317): p38 MAP kinase [K04441; EC 2.7.11.24]
  MAPK11 (140905274): p38 MAP kinase [K04441; EC 2.7.11.24]
  MAPK12 (140905275): p38 MAP kinase [K04441; EC 2.7.11.24]
  JUN (140916229): transcription factor AP-1 [K04448]
  AKT2 (140902128): RAC serine/threonine-protein kinase [K04456; EC 2.7.11.1]
  AKT3 (140909290): RAC serine/threonine-protein kinase [K04456; EC 2.7.11.1]
  AKT1 (140913426): RAC serine/threonine-protein kinase [K04456; EC 2.7.11.1]
  CHUK (140914683): inhibitor of nuclear factor kappa-B kinase subunit alpha [K04467; EC 2.7.11.10]
  MYD88 (140907832): myeloid differentiation primary response protein MyD88 [K04729]
  IRAK1 (140902015): interleukin-1 receptor-associated kinase 1 [K04730; EC 2.7.11.1]
  IRAK4 (140905196): interleukin-1 receptor-associated kinase 4 [K04733; EC 2.7.11.1]
  NFKBIA (140913163): NF-kappa-B inhibitor alpha [K04734]
  RELA (140914264): transcription factor p65 [K04735]
  IFNAR1 (140918150): interferon receptor 1 [K05130]
  IFNAR2 (140918182): interferon receptor 2 [K05131]
  140910679: toll-like receptor 1 [K05398]
  LY96 (140906600): lymphocyte antigen 96 [K05400]
  TLR3 (140910577): toll-like receptor 3 [K05401]
  TOLLIP (140912582): toll-interacting protein [K05402]
  TIRAP (140901744): toll-interleukin 1 receptor (TIR) domain-containing adaptor protein [K05403]
  TLR7 (140904880): toll-like receptor 7 [K05404]
  IL6 (140907547): interleukin 6 [K05405]
  140899559: C-C motif chemokine 3 [K05408]
  TBK1 (140905154): TANK-binding kinase 1 [K05410; EC 2.7.11.10]
  CD80 (140895133): CD80 antigen [K05412]
  140910972: interferon epsilon-like [K05414]
  140911959: interferon beta-like [K05414]
  140911965: interferon beta-like [K05414]
  140912109: interferon kappa-like [K05414]
  140912111: interferon epsilon-like [K05414]
  140912114: interferon beta-like [K05414]
  140912118: interferon beta-like [K05414]
  140911002: interleukin 12B [K05425]
  IL12B (140916441): interleukin 12B [K05425]
  TICAM1 (140903191): toll-like receptor adapter molecule 1 [K05842]
  SPP1 (140910217): secreted phosphoprotein 1 [K06250]
  IKBKB (140903557): inhibitor of nuclear factor kappa-B kinase subunit beta [K07209; EC 2.7.11.10]
  IKBKG (140902177): inhibitor of nuclear factor kappa-B kinase subunit gamma [K07210]
  IRF5 (140905508): interferon regulatory factor 5 [K09446]
  IRF7 (140912555): interferon regulatory factor 7 [K09447]
  TLR4 (140899100): toll-like receptor 4 [K10160]
  140907220: LOW QUALITY PROTEIN: toll-like receptor 8 [K10170]
  JAK1 (140916198): Janus kinase 1 [K11217; EC 2.7.10.2]
  TYK2 (140900646): non-receptor tyrosine-protein kinase TYK2 [K11219; EC 2.7.10.2]
  STAT1 (140895750): signal transducer and activator of transcription 1 [K11220]
  STAT2 (140900640): signal transducer and activator of transcription 2 [K11221]
  140899483: C-C motif chemokine 5 [K12499]
  140909930: C-X-C motif chemokine 11 [K12672]

Name of this pathway: Toll-like receptor signaling pathway - Lepidochelys kempii (Atlantic ridley)
KEGG pathway lkp04620
Class: Organismal Systems > Immune system
